Organism: Woeseia oceani. Proteins placed by automatic annotation (unreviewed entries).

Member: D-glycero-beta-D-manno-heptose-7-phosphate kinase (EC 2.7.1.167); D-glycero-beta-D-manno-heptose 1-phosphate adenylyltransferase (EC 2.7.7.70). Genes: hldE (BA177_14460, A0A193LIL1)
  D-glycero-beta-D-manno-heptose 7-phosphate + ATP = D-glycero-beta-D-manno-heptose 1,7-bisphosphate + ADP + H(+) [RHEA:27473]
  D-glycero-beta-D-manno-heptose 1-phosphate + ATP + H(+) = ADP-D-glycero-beta-D-manno-heptose + diphosphate [RHEA:27465]
Member: lipid IVA 3-deoxy-D-manno-octulosonic acid transferase (EC 2.4.99.12). Genes: BA177_14455 (A0A193LIG3)
  lipid IVA (E. coli) + CMP-3-deoxy-beta-D-manno-octulosonate = alpha-Kdo-(2->6)-lipid IVA (E. coli) + CMP + H(+) [RHEA:28066]
Member: 3-deoxy-D-manno-octulosonic acid kinase (EC 2.7.1.166). Genes: kdkA (BA177_03070, A0A193LCR9)
  an alpha-Kdo-(2->6)-lipid IVA + ATP = a 4-O-phospho-alpha-Kdo-(2->6)-lipid IVA + ADP + H(+) [RHEA:74271]

Pathway: LPS core biosynthesis (bacterial outer membrane biogenesis) in Woeseia oceani.
